Cnn1
Organism: Mus musculus (translated from human by orthology)
Evidence: text mining, prediction, high-throughput screens or automatic expansion of pathway diagrams; not curated as such by hand
Identifier: Q08091
Protein name: Calponin-1

Text-mined or predicted regulation:
1. Prkcb (Protein kinase C beta type) acts on Cnn1 [NetworKIN; PMID 17570479]
2. Prkdc (DNA-dependent protein kinase catalytic subunit) acts on Cnn1 [NetworKIN; PMID 17570479]
3. Egr2 (E3 SUMO-protein ligase EGR2) induces transcription of Cnn1 [ExTRI; PMID 23751188]
4. Transcription factors without a cited paper, each regulates transcription of Cnn1: Adnp, Znf740 [ReMap, DoRothEA confidence D]; Cebpa [PAZAR, DoRothEA confidence D]; Ep300 [ENCODE-distal]; Gtf2b [ENCODE-proximal]
5. Phosphorylation at Thr184 by Prkcb [KEA; PMID 17570479]
6. Phosphorylation at Ser215 by Prkdc [KEA; PMID 17570479]